# Polyamine metabolism > polyamine degradation

Organism: Cucumis sativus L.
Source: MapMan bin assignment (PLAZA 5.0)

Polyamine metabolism > polyamine degradation > copper-containing amine oxidase (CuAO) (6):
- CsaV3_5G003790
- CsaV3_5G003800
- CsaV3_6G038130
- CsaV3_6G038140
- CsaV3_6G038150
- CsaV3_7G022600

Polyamine metabolism > polyamine degradation > FAD-dependent polyamine oxidase activities (4):
CsaV3_2G001470, CsaV3_4G007490, CsaV3_4G032140, CsaV3_7G030830

Identifier: 8.5
Parent bin: Polyamine metabolism
Child terms with annotated genes: Polyamine metabolism > polyamine degradation > copper-containing amine oxidase (CuAO) (6); Polyamine metabolism > polyamine degradation > FAD-dependent polyamine oxidase activities (4)
